Carbohydrate-active enzymes of one genome, by CAZy family (locus or protein name [GenBank protein]).
Glycoside Hydrolases (GH) in 48 proteins; GlycosylTransferases (GT) in 42 proteins; Carbohydrate Esterases (CE) in 5 proteins; Carbohydrate-Binding Modules (CBM) in 8 proteins

GH1
  C8200_13955 [QCH56655.1]
  C8200_05475 [QCH55140.1]
  C8200_06545 [QCH59149.1]
  C8200_27660 [QCH59072.1]
GH2
  C8200_03905 [QCH54875.1]
  C8200_13235 [QCH56524.1]
  C8200_21560 [QCH58009.1]
GH3
  C8200_09600 (BglX) [QCH55887.1]
  C8200_16365 [QCH57079.1]
GH4
  C8200_12335 [QCH56357.1]
  C8200_25475 [QCH58689.1]
GH8
  C8200_01385 [QCH54414.1]
GH13
  C8200_10925 [QCH56105.1]
  C8200_24550 (TreC) [QCH58535.1]
  C8200_14970 [QCH56840.1]
GH23
  C8200_05105 [QCH55075.1]
  C8200_07270 [QCH55459.1]
  C8200_23575 [QCH58371.1]
  C8200_16000 [QCH57014.1]
GH23+CBM50+CBM50
  C8200_22415 [QCH58160.1]
GH24
  C8200_13620 [QCH56596.1]
  C8200_11435 [QCH56196.1]
  C8200_19205 [QCH57585.1]
  C8200_17550 [QCH57281.1]
  C8200_15465 [QCH56928.1]
GH25
  C8200_09755 [QCH55917.1]
GH31
  C8200_00640 [QCH54276.1]
GH32
  C8200_08265 [QCH55639.1]
GH37
  C8200_01455 (TreF) [QCH54427.1]
  C8200_15980 [QCH57010.1]
GH38
  C8200_19605 [QCH57653.1]
GH63
  C8200_03885 [QCH54871.1]
GH65
  C8200_14935 [QCH56833.1]
GH73
  C8200_16495 (FlgJ) [QCH57105.1]
GH77
  C8200_02150 [QCH54556.1]
GH102
  C8200_05995 [QCH55233.1]
GH103
  C8200_06620 [QCH55350.1]
GH186
  C8200_16660 [QCH59247.1]
  C8200_14560 [QCH56761.1]
GHnc
  C8200_05775 [QCH55197.1]
  C8200_01120 [QCH54365.1]
  C8200_28440 [QCH59495.1]
  C8200_27950 [QCH59359.1]
  C8200_16415 (YceG) [QCH57089.1]
GT1
  C8200_17150 [QCH57211.1]
GT2
  C8200_10105 [QCH55982.1]
  C8200_01375 [QCH54412.1]
  C8200_09985 (WcaE) [QCH55959.1]
  C8200_09965 (WcaA) [QCH55955.1]
  C8200_08955 [QCH55766.1]
  C8200_00835 [QCH54313.1]
  C8200_16655 [QCH57136.1]
  C8200_21475 [QCH57994.1]
  C8200_17295 (PgaC) [QCH57235.1]
GT4
  C8200_10095 [QCH55980.1]
  C8200_00770 [QCH54300.1]
  C8200_09975 (WcaC) [QCH55957.1]
  C8200_10010 (WcaI) [QCH55964.1]
  C8200_10040 (WcaL) [QCH55970.1]
  C8200_00795 [QCH54305.1]
  C8200_24145 [QCH58466.1]
GT5
  C8200_02070 [QCH54541.1]
GT8
  C8200_00780 [QCH54302.1]
  C8200_00790 [QCH54304.1]
GT9
  C8200_00805 (RfaC) [QCH54307.1]
  C8200_00810 [QCH54308.1]
  C8200_00765 (RfaQ) [QCH54299.1]
GT19
  C8200_22575 [QCH58184.1]
GT20
  C8200_11095 [QCH56134.1]
GT26
  C8200_27260 [QCH59003.1]
GT28
  C8200_23060 [QCH58277.1]
GT30
  C8200_00760 [QCH54298.1]
GT35
  C8200_02075 [QCH54542.1]
  C8200_02145 [QCH54555.1]
GT51
  C8200_07470 [QCH55498.1]
  C8200_02280 [QCH54580.1]
  C8200_03195 [QCH54747.1]
  C8200_22745 [QCH58217.1]
GT56
  C8200_27270 [QCH59005.1]
GT83
  C8200_08940 [QCH55763.1]
GT100
  C8200_10085 [QCH55978.1]
GT119
  C8200_20100 (RodA) [QCH57735.1]
  C8200_23065 [QCH58278.1]
GT120
  C8200_27265 [QCH59004.1]
GT121
  C8200_00800 (RfaL) [QCH54306.1]
GT122
  C8200_10090 [QCH55979.1]
CE4+GH153
  C8200_17290 (PgaB) [QCH57234.1]
CE8
  C8200_19380 [QCH57617.1]
CE9
  C8200_03565 (NagA) [QCH54816.1]
  C8200_19890 [QCH57702.1]
CE11
  C8200_23030 [QCH58271.1]
CBM34+GH13
  C8200_21270 [QCH57956.1]
CBM48+GH13
  C8200_02055 [QCH54538.1]
  C8200_02060 [QCH54539.1]
CBM50
  C8200_06795 (LysM) [QCH55380.1]
  C8200_05665 [QCH55178.1]
  C8200_06370 (NlpD) [QCH55303.1]
  C8200_11660 (MepM) [QCH56234.1]

Name of this entry: Escherichia coli O104:H4 FWSEC0009.